Purine and Pyrimidine Biosynthesis in Chthoniobacter flavus Ellin428
Subsystem of EMBL GEMs Chthoniobacter flavus Ellin428, a genome-scale metabolic model of Chthoniobacter flavus Ellin428. It holds 24 reactions and 21 genes.
The model file names no subsystems; reactions are grouped by the subsystem or pathway that their identifiers have in BiGG, VMH, KEGG or MetaCyc, so a group may be only a fragment of its pathway.

reaction | equation | compartment | EC | gene rule | PMID
ADSS: Adenylosuccinate synthase | L-Aspartate + GTP + IMP → N6-(1,2-Dicarboxyethyl)-AMP + GDP + 2 H+ + Phosphate | cytosol | 6.3.4.4 | WP_006978944.1 | -
ADSL1r: Adenylsuccinate lyase | N6-(1,2-Dicarboxyethyl)-AMP ⇌ AMP + Fumarate | cytosol | 4.3.2.2 | WP_042724957.1 | -
ADSL2r: Adenylosuccinate lyase | (S)-2-[5-Amino-1-(5-phospho-D-ribosyl)imidazole-4-carboxamido]succinate ⇌ 5-Amino-1-(5-Phospho-D-ribosyl)imidazole-4-carboxamide + Fumarate | cytosol | 4.3.2.2 | WP_042724957.1 | -
AICART: Phosphoribosylaminoimidazolecarboxamide formyltransferase | 10-Formyltetrahydrofolate + 5-Amino-1-(5-Phospho-D-ribosyl)imidazole-4-carboxamide ⇌ 5-Formamido-1-(5-phospho-D-ribosyl)imidazole-4-carboxamide + 5,6,7,8-Tetrahydrofolate | cytosol | 2.1.2.3 | WP_006979386.1 | -
IMPC: IMP cyclohydrolase | H2O + IMP ⇌ 5-Formamido-1-(5-phospho-D-ribosyl)imidazole-4-carboxamide | cytosol | 3.5.4.10 | WP_006979386.1 | -
GARFT: Phosphoribosylglycinamide formyltransferase | 10-Formyltetrahydrofolate + N1-(5-Phospho-D-ribosyl)glycinamide ⇌ N2-Formyl-N1-(5-phospho-D-ribosyl)glycinamide + H+ + 5,6,7,8-Tetrahydrofolate | cytosol | 2.1.2.2 | WP_006977529.1 | -
PRFGS: Phosphoribosylformylglycinamidine synthase | ATP + N2-Formyl-N1-(5-phospho-D-ribosyl)glycinamide + L-Glutamine + H2O → ADP + 2-(Formamido)-N1-(5-phospho-D-ribosyl)acetamidine + L-Glutamate + H+ + Phosphate | cytosol | 6.3.5.3 | WP_006978145.1 or WP_006978146.1 | -
PRAIS: Phosphoribosylaminoimidazole synthase | ATP + 2-(Formamido)-N1-(5-phospho-D-ribosyl)acetamidine → ADP + 5-amino-1-(5-phospho-D-ribosyl)imidazole + 2 H+ + Phosphate | cytosol | 6.3.3.1 | WP_006977948.1 | -
AIRC2: Phosphoribosylaminoimidazole carboxylase | 5-amino-1-(5-phospho-D-ribosyl)imidazole + ATP + Bicarbonate → 5-phosphoribosyl-5-carboxyaminoimidazole + ADP + H+ + Phosphate | cytosol | 6.3.4.18 | WP_006978768.1 | -
AIRC3: Phosphoribosylaminoimidazole carboxylase (mutase rxn) | 5-amino-1-(5-phospho-D-ribosyl)imidazole-4-carboxylate ⇌ 5-phosphoribosyl-5-carboxyaminoimidazole | cytosol | 5.4.99.18 | WP_006978768.1 | -
ASPCT: Aspartate carbamoyltransferase | L-Aspartate + Carbamoyl phosphate → N-Carbamoyl-L-aspartate + H+ + Phosphate | cytosol | 2.1.3.2 | WP_006979932.1 | -
DHORTS: Dihydroorotase | (S)-Dihydroorotate + H2O ⇌ N-Carbamoyl-L-aspartate + H+ | cytosol | 3.5.2.3 | WP_006979934.1 | -
CTPS2: CTP synthase (glutamine) | ATP + L-Glutamine + H2O + UTP → ADP + CTP + L-Glutamate + 2 H+ + Phosphate | cytosol | 6.3.4.2 | WP_006980628.1 | -
DHORD2: Dihydoorotic acid dehydrogenase (quinone8) | (S)-Dihydroorotate + Ubiquinone-8 → Orotate + Ubiquinol-8 | cytosol | - | WP_006982029.1 | -
ORPT: Orotate phosphoribosyltransferase | Orotidine 5'-phosphate + Diphosphate ⇌ Orotate + 5-Phospho-alpha-D-ribose 1-diphosphate | cytosol | 2.4.2.10 | WP_006978847.1 | -
GLUPRT: Glutamine phosphoribosyldiphosphate amidotransferase | L-Glutamine + H2O + 5-Phospho-alpha-D-ribose 1-diphosphate → L-Glutamate + Diphosphate + 5-Phospho-beta-D-ribosylamine | cytosol | 2.4.2.14 | WP_006977947.1 | -
PRAGSr: Phosphoribosylglycinamide synthase | ATP + Glycine + 5-Phospho-beta-D-ribosylamine ⇌ ADP + N1-(5-Phospho-D-ribosyl)glycinamide + H+ + Phosphate | cytosol | 6.3.4.13 | WP_006979889.1 | -
DHORD5: Dihydroorotic acid (menaquinone-8) | (S)-Dihydroorotate + Menaquinone 8 → Menaquinol 8 + Orotate | cytosol | - | WP_006982029.1 | -
DHORDi: Dihydoorotic acid dehydrogenase  irreversible | (S)-Dihydroorotate + O2 → Hydrogen peroxide + Orotate | cytosol | 1.3.99.11 | WP_006982029.1 | -
IMPD: IMP dehydrogenase | H2O + IMP + NAD+ → H+ + NADH + Xanthosine 5'-phosphate | cytosol | 1.1.1.205 | WP_006978054.1 or WP_006981103.1 | -
GMPS: GMP synthase | ATP + Ammonium + Xanthosine 5'-phosphate → AMP + GMP + 2 H+ + Diphosphate | cytosol | 6.3.5.2 | WP_006978238.1 or WP_006983935.1 | -
GMPS2: GMP synthase | ATP + L-Glutamine + H2O + Xanthosine 5'-phosphate → AMP + L-Glutamate + GMP + 2 H+ + Diphosphate | cytosol | 6.3.5.2 | WP_006978238.1 or WP_006983935.1 | -
OMPDC: Orotidine-5'-phosphate decarboxylase | H+ + Orotidine 5'-phosphate → CO2 + UMP | cytosol | 4.1.1.23 | WP_006978405.1 | -
PRASCSi: Phosphoribosylaminoimidazolesuccinocarboxamide synthase | 5-amino-1-(5-phospho-D-ribosyl)imidazole-4-carboxylate + L-Aspartate + ATP → (S)-2-[5-Amino-1-(5-phospho-D-ribosyl)imidazole-4-carboxamido]succinate + ADP + H+ + Phosphate | cytosol | 6.3.2.6 | WP_006979947.1 | -